L-threonine degradation via oxydo-reductase pathway in Rhodanobacter denitrificans

Class: Amino-acid degradation. Proteins placed by automatic annotation (unreviewed entries).

Sub-pathway: glycine from L-threonine
Step 1 of 2: L-threonine 3-dehydrogenase (EC 1.1.1.103). Genes: tdh (R2APBS1_1556, M4NGB9), tdh (DEO45_08785, A0A368KG40)
  L-threonine + NAD(+) = (2S)-2-amino-3-oxobutanoate + NADH + H(+) [RHEA:13161]
Step 2 of 2: glycine C-acetyltransferase (EC 2.3.1.29). Genes: kbl (R2APBS1_1554, M4NLS8), kbl (DEO45_08775, A0A368KE89)
  glycine + acetyl-CoA = (2S)-2-amino-3-oxobutanoate + CoA [RHEA:20736]
